A KEGG organism pathway
Organism: Porphyromonas sp. oral taxon 275 (Prokaryotes > Bacteria > Bacteroidota > Porphyromonas)
Genes are placed on KEGG's reference pathway by orthology. The organism may not use every step.

Reaction sequence 1 (genes listed for only part of it)
Step 1: Propanoyl-CoA => (S)-Methylmalonyl-CoA. Reaction R01859. No gene is listed for this step.
Step 2: (S)-Methylmalonyl-CoA <=> (R)-Methylmalonyl-CoA. (R)-Methylmalonyl-CoA <=> (S)-Methylmalonyl-CoA (R02765, EC 5.1.99.1). Catalysed by methylmalonyl-CoA/ethylmalonyl-CoA epimerase: mce (J4862_05340).
Step 3: (R)-Methylmalonyl-CoA <=> Succinyl-CoA (R00833, EC 5.4.99.2). Catalysed by methylmalonyl-CoA mutase: scpA (J4862_00695), mutA (J4862_00700).

Further reactions
  L-Leucine <=> 4-Methyl-2-oxopentanoate. L-Leucine + 2-Oxoglutarate <=> 4-Methyl-2-oxopentanoate + L-Glutamate (R01090, EC 2.6.1.42). Catalysed by branched-chain amino acid aminotransferase: J4862_03605.
  4-Methyl-2-oxopentanoate + Thiamin diphosphate => 3-Methyl-1-hydroxybutyl-ThPP. 4-Methyl-2-oxopentanoate + Thiamin diphosphate <=> 3-Methyl-1-hydroxybutyl-ThPP + CO2 (R07601, EC 1.2.4.4). Catalysed by 2-oxoisovalerate dehydrogenase E1 component: J4862_04180.
  3-Methyl-1-hydroxybutyl-ThPP + Enzyme N6-(lipoyl)lysine <=> [Dihydrolipoyllysine-residue (2-methylpropanoyl)transferase] S-(3-methylbutanoyl)dihydrolipoyllysine + Thiamin diphosphate (R07602, EC 1.2.4.4). Catalysed by 2-oxoisovalerate dehydrogenase E1 component: J4862_04180.
  Enzyme N6-(dihydrolipoyl)lysine => Enzyme N6-(lipoyl)lysine. Enzyme N6-(dihydrolipoyl)lysine + NAD+ <=> Enzyme N6-(lipoyl)lysine + NADH + H+ (R07618, EC 1.8.1.4). Catalysed by dihydrolipoyl dehydrogenase: lpdA (J4862_03650), lpdA (J4862_04190).
  3-Methyl-2-oxobutanoic acid + Thiamin diphosphate => 2-Methyl-1-hydroxypropyl-ThPP. 3-Methyl-2-oxobutanoic acid + Thiamin diphosphate <=> 2-Methyl-1-hydroxypropyl-ThPP + CO2 (R07599, EC 1.2.4.4). Catalysed by 2-oxoisovalerate dehydrogenase E1 component: J4862_04180.
  2-Methyl-1-hydroxypropyl-ThPP + Enzyme N6-(lipoyl)lysine <=> [Dihydrolipoyllysine-residue (2-methylpropanoyl)transferase] S-(2-methylpropanoyl)dihydrolipoyllysine + Thiamin diphosphate (R07600, EC 1.2.4.4). Catalysed by 2-oxoisovalerate dehydrogenase E1 component: J4862_04180.
  (S)-3-Methyl-2-oxopentanoic acid + Thiamin diphosphate => 2-Methyl-1-hydroxybutyl-ThPP. (S)-3-Methyl-2-oxopentanoic acid + Thiamin diphosphate <=> 2-Methyl-1-hydroxybutyl-ThPP + CO2 (R07603, EC 1.2.4.4). Catalysed by 2-oxoisovalerate dehydrogenase E1 component: J4862_04180.
  Enzyme N6-(lipoyl)lysine + 2-Methyl-1-hydroxybutyl-ThPP => [Dihydrolipoyllysine-residue (2-methylpropanoyl)transferase] S-(2-methylbutanoyl)dihydrolipoyllysine + Thiamin diphosphate. 2-Methyl-1-hydroxybutyl-ThPP + Enzyme N6-(lipoyl)lysine <=> [Dihydrolipoyllysine-residue (2-methylpropanoyl)transferase] S-(2-methylbutanoyl)dihydrolipoyllysine + Thiamin diphosphate (R07604, EC 1.2.4.4). Catalysed by 2-oxoisovalerate dehydrogenase E1 component: J4862_04180.
  L-Valine <=> 3-Methyl-2-oxobutanoic acid. L-Valine + 2-Oxoglutarate <=> 3-Methyl-2-oxobutanoic acid + L-Glutamate (R01214, EC 2.6.1.42). Catalysed by branched-chain amino acid aminotransferase: J4862_03605.
  L-Isoleucine <=> (S)-3-Methyl-2-oxopentanoic acid. L-Isoleucine + 2-Oxoglutarate <=> (S)-3-Methyl-2-oxopentanoic acid + L-Glutamate (R02199, EC 2.6.1.42). Catalysed by branched-chain amino acid aminotransferase: J4862_03605.

Name of this pathway: Valine, leucine and isoleucine degradation - Porphyromonas sp. oral taxon 275
KEGG pathway porp00280
Class: Metabolism > Amino acid metabolism
